Prupe.2G133800 targets
Prunus persica, PlantRegMap

Method: promoter scan with the factor's binding motif, no further support

Genes with the motif in their promoter (252):
Prupe.1G476000, Prupe.1G426800, Prupe.2G215600, Prupe.6G260600, Prupe.5G064700, Prupe.4G176500, Prupe.4G012100, Prupe.3G094400, Prupe.8G005300, Prupe.5G191400, Prupe.1G102500, Prupe.2G093300, Prupe.1G523400, Prupe.6G287600, Prupe.7G165600, Prupe.1G263900, Prupe.7G182400, Prupe.8G143500, Prupe.1G484900, Prupe.6G289500, Prupe.6G088100, Prupe.2G088900, Prupe.3G310100, Prupe.1G550700, Prupe.6G162200,
Prupe.1G235300, Prupe.5G119600, Prupe.1G298500, Prupe.5G212300, Prupe.1G143300, Prupe.3G076900, Prupe.7G013600, Prupe.1G236100, Prupe.6G099600, Prupe.4G165100, Prupe.1G182300, Prupe.3G311400, Prupe.1G438600, Prupe.3G051300, Prupe.3G148100, Prupe.7G007500, Prupe.5G071500, Prupe.3G264400, Prupe.3G072300, Prupe.6G164900, Prupe.3G091300, Prupe.3G148000, Prupe.2G022700, Prupe.3G034100, Prupe.1G255700,
Prupe.3G235900, Prupe.3G073400, Prupe.6G017200, Prupe.2G118500, Prupe.4G231400, Prupe.4G178600, Prupe.7G092500, Prupe.1G423900, Prupe.6G112800, Prupe.7G080500, Prupe.6G349500, Prupe.1G077200, Prupe.3G200800, Prupe.3G125900, Prupe.1G569500, Prupe.5G043600, Prupe.2G229500, Prupe.8G042500, Prupe.3G202600, Prupe.8G075300, Prupe.1G042500, Prupe.4G262900, Prupe.4G094600, Prupe.7G069000, Prupe.7G227600,
Prupe.7G157100, Prupe.7G078600, Prupe.1G167300, Prupe.2G210700, Prupe.2G266500, Prupe.6G205400, Prupe.2G149400, Prupe.1G399600, Prupe.3G210800, Prupe.8G008300, Prupe.7G183900, Prupe.7G105300, Prupe.2G042500, Prupe.5G099900, Prupe.6G195100, Prupe.2G093400, Prupe.5G050800, Prupe.5G079500, Prupe.6G104000, Prupe.2G087500, Prupe.8G103500, Prupe.6G351400, Prupe.2G215700, Prupe.8G211500, Prupe.3G197600,
Prupe.2G035500, Prupe.2G196900, Prupe.8G250300, Prupe.8G067900, Prupe.1G369600, Prupe.1G365900, Prupe.1G013800, Prupe.6G240200, Prupe.7G221000, Prupe.5G228400, Prupe.2G093200, Prupe.1G292000, Prupe.3G086600, Prupe.6G280600, Prupe.5G152000, Prupe.2G023600, Prupe.3G042900, Prupe.1G337900, Prupe.3G055800, Prupe.7G181100, Prupe.7G165500, Prupe.1G018300, Prupe.1G384700, Prupe.6G252800, Prupe.4G033200,
Prupe.2G122800, Prupe.1G362800, Prupe.2G119300, Prupe.1G532100, Prupe.5G212400, Prupe.1G572700, Prupe.1G173600, Prupe.1G086700, Prupe.5G121000, Prupe.1G262200, Prupe.8G066600, Prupe.2G301300, Prupe.7G269900, Prupe.3G152900, Prupe.6G055500, Prupe.4G135500, Prupe.3G172100, Prupe.7G175600, Prupe.6G045900, Prupe.2G304500, Prupe.8G049600, Prupe.7G034400, Prupe.6G193900, Prupe.6G206500, Prupe.4G104700,
Prupe.4G026700, Prupe.6G188400, Prupe.3G063400, Prupe.6G197600, Prupe.2G270200, Prupe.1G355000, Prupe.2G305100, Prupe.3G083500, Prupe.4G020800, Prupe.2G304400, Prupe.1G411900, Prupe.4G265700, Prupe.6G258200, Prupe.1G584100, Prupe.1G371200, Prupe.7G009500, Prupe.1G567100, Prupe.6G094600, Prupe.1G399800, Prupe.4G176000, Prupe.2G245000, Prupe.3G292600, Prupe.2G288800, Prupe.6G348000, Prupe.3G238000,
Prupe.6G347900, Prupe.2G095500, Prupe.3G138700, Prupe.8G037700, Prupe.6G046700, Prupe.3G219700, Prupe.1G235600, Prupe.2G296400, Prupe.1G436400, Prupe.6G308700, Prupe.3G151100, Prupe.1G261700, Prupe.1G451000, Prupe.4G165000, Prupe.2G027200, Prupe.3G271000, Prupe.8G014300, Prupe.3G101600, Prupe.6G016300, Prupe.8G098300, Prupe.6G249300, Prupe.3G127100, Prupe.2G068500, Prupe.7G041400, Prupe.2G100200,
Prupe.1G080700, Prupe.6G107000, Prupe.1G372700, Prupe.3G127400, Prupe.6G284000, Prupe.3G185500, Prupe.3G137300, Prupe.1G572100, Prupe.4G003200, Prupe.1G339600, Prupe.3G292500, Prupe.1G194700, Prupe.1G434700, Prupe.1G149400, Prupe.7G225400, Prupe.7G219300, Prupe.1G086200, Prupe.1G450800, Prupe.6G240100, Prupe.6G138100, Prupe.1G393500, Prupe.4G007100, Prupe.1G177600, Prupe.7G149300, Prupe.2G258500,
Prupe.5G011800, Prupe.1G162800, Prupe.1G281200, Prupe.4G053100, Prupe.8G207100, Prupe.1G238800, Prupe.6G298900, Prupe.7G079100, Prupe.2G206600, Prupe.1G452000, Prupe.5G120900, Prupe.7G160300, Prupe.7G029900, Prupe.1G037100, Prupe.2G301200, Prupe.2G192300, Prupe.5G130500, Prupe.1G336900, Prupe.8G221400, Prupe.5G094400, Prupe.5G229700, Prupe.7G056000, Prupe.2G259000, Prupe.5G068200, Prupe.2G265600,
Prupe.1G584200, Prupe.8G207000
